Nutrient uptake > sulfur assimilation > sulfate assimilation
Amborella trichopoda, MapMan bin assignment (PLAZA 5.0)

Identifier: 25.2.1
Parent bin: Nutrient uptake > sulfur assimilation
Child terms with annotated genes: Nutrient uptake > sulfur assimilation > sulfate assimilation > ATP sulfurylase (APS) (3); Nutrient uptake > sulfur assimilation > sulfate assimilation > adenosine phosphosulfate kinase (APK) (1); Nutrient uptake > sulfur assimilation > sulfate assimilation > (phospho)adenosine phosphosulfate reductase (APR) (1); Nutrient uptake > sulfur assimilation > sulfate assimilation > Fd-dependent sulfite reductase (SIR) (1)

Nutrient uptake > sulfur assimilation > sulfate assimilation > ATP sulfurylase (APS) (3):
- ATR0694G001
- ATR0996G009
- ATR0665G253

Nutrient uptake > sulfur assimilation > sulfate assimilation > adenosine phosphosulfate kinase (APK) (1):
- ATR1153G097

Nutrient uptake > sulfur assimilation > sulfate assimilation > (phospho)adenosine phosphosulfate reductase (APR) (1):
ATR0794G150

Nutrient uptake > sulfur assimilation > sulfate assimilation > Fd-dependent sulfite reductase (SIR) (1):
ATR0665G355
